A KEGG organism pathway
Organism: Acidianus manzaensis (Prokaryotes > Archaea > Thermoproteota > Acidianus)
Derived from the reference map by orthology, which does not show that the pathway is active here.

Reactions
Succinate + Quinone => Fumarate + Hydroquinone. Quinone + Succinate <=> Hydroquinone + Fumarate (R02164, EC 1.3.5.1). Catalysed by succinate dehydrogenase flavoprotein subunit: B6F84_03320; succinate dehydrogenase iron-sulfur subunit: B6F84_03315, B6F84_04255; succinate dehydrogenase cytochrome b subunit: B6F84_03310; succinate dehydrogenase membrane anchor subunit: B6F84_04245; succinate dehydrogenase subunit D: B6F84_03305.
Ubiquinone + NADH + H+ => Ubiquinol + NAD+. Ubiquinone + NADH + H+ + 4 H+ <=> Ubiquinol + NAD+ + 4 H+ (R11945, EC 7.1.1.2). Catalysed by NADH-quinone oxidoreductase subunit A: B6F84_10080; NADH-quinone oxidoreductase subunit B: B6F84_06400; NADH-quinone oxidoreductase subunit C: B6F84_10075; NADH-quinone oxidoreductase subunit D: B6F84_10070; NADH-quinone oxidoreductase subunit H: B6F84_10065; NADH-quinone oxidoreductase subunit I: B6F84_10060; NADH-quinone oxidoreductase subunit J: B6F84_10055; NADH-quinone oxidoreductase subunit K: B6F84_10050; NADH-quinone oxidoreductase subunit N: B6F84_10040; NADH-quinone oxidoreductase subunit L/M: B6F84_00570, B6F84_10045.

Other genes on the map
B6F84_09535: protoheme IX farnesyltransferase [K02257; EC 2.5.1.141]
B6F84_05600: quinol oxidase [K02275; EC 7.1.1.9]
B6F84_01295: cytochrome B [K24008]
B6F84_01145: cytochrome B6 [K24009; EC 7.1.1.4]
B6F84_01300: cytochrome B6 [K24009; EC 7.1.1.4]
B6F84_04040: cytochrome B6 [K24009; EC 7.1.1.4]
B6F84_05705: hypothetical protein [K24009; EC 7.1.1.4]
B6F84_01305: quinol oxidase subunit 2 [K24010; EC 7.1.1.4]
B6F84_04035: quinol oxidase subunit 2 [K24010; EC 7.1.1.4]
B6F84_13320: cytochrome ubiquinol oxidase subunit I [K00425; EC 7.1.1.7]
B6F84_09965: ATP synthase subunit A [K02117; EC 7.1.2.2, 7.2.2.1]
B6F84_09960: V-type ATP synthase subunit B [K02118]
B6F84_09955: V-type ATP synthase subunit D [K02120]
B6F84_09970: hypothetical protein [K02121]
B6F84_09975: V-type ATP synthase subunit F [K02122]
B6F84_09980: V-type ATP synthase subunit I [K02123]
B6F84_09950: V-type ATP synthase subunit K [K02124]
B6F84_03420: plasma-membrane proton-efflux P-type ATPase [K01535; EC 7.1.2.1]
B6F84_03180: inorganic pyrophosphatase [K01507; EC 3.6.1.1]

Name of this pathway: Oxidative phosphorylation - Acidianus manzaensis
KEGG pathway aman00190
Class: Metabolism > Energy metabolism

Modules complete in this genome
Succinate dehydrogenase, prokaryotes (M00149)
